Pathway: Bacterial secretion system - Campylobacter volucris
KEGG pathway cvo03070
Organism: Campylobacter volucris (Prokaryotes > Bacteria > Campylobacterota > Campylobacter)
Genes are placed on KEGG's reference pathway by orthology. The organism may not use every step.
Class: Environmental Information Processing > Membrane transport

[Genes]
- ctsD (CVOL_0380): transformation system, type II secretion system secretin protein CtsD [K02453]
- ctsF (CVOL_0383): transformation system, type II secretion system membrane protein CtsF [K02455]
- ctsG (CVOL_1516): transformation system, putative pseudopilin protein CtsG [K02456]
- CVOL_1160: putative type II secretion system protein [K02456]
- ctsE (CVOL_0382): transformation system, type II secretion system ATPase CtsE [K02454; EC 7.4.2.8]
- secD (CVOL_1022): protein-export membrane protein SecD [K03072]
- secF (CVOL_1021): protein-export membrane protein SecF [K03074]
- secE (CVOL_0433): preprotein translocase SecYEG, SecE subunit [K03073]
- secG (CVOL_1492): preprotein translocase SecYEG, SecG subunit [K03075]
- secY (CVOL_0078): preprotein translocase SecYEG, SecY subunit [K03076]
- yajC (CVOL_1023): preprotein translocase subunit YajC [K03210]
- oxaA (CVOL_0485): membrane protein insertase, YidC/Oxa1 family [K03217]
- secA (CVOL_0460): preprotein translocase, SecA subunit [K03070; EC 7.4.2.8]
- ftsY (CVOL_1189): cell division protein FtsY [K03110]
- ffh (CVOL_0970): signal recognition particle protein [K03106; EC 3.6.5.4]
- CVOL_1062: twin arginine translocation system, TatA/E family protein [K03116]
- CVOL_0658: twin arginine translocation system, TatB family protein [K03117]
- tatC (CVOL_0657): twin arginine translocation system, TatC protein [K03118]
